Organism: Sparus aurata. Proteins placed by automatic annotation (unreviewed entries).

Sub-pathway: pyruvate from L-alanine
Step 1 of 1: alanine transaminase (EC 2.6.1.2). Genes: B6A7X7, Q6K0C2, Q6K0C3, gpt2 (A0A671U881), gpt (A0A671VPJ9), si:ch211-217a12.1 (A0A671WCX1), LOC115572309 (A0A671Y0H0)
  L-alanine + 2-oxoglutarate = pyruvate + L-glutamate [RHEA:19453]

Pathway: L-alanine degradation via transaminase pathway (amino-acid degradation) in Sparus aurata.
